Flp/Tad pili in Thermaerobacter marianensis DSM 12885

Genome GCF_000184705.1 (Clostridia); 6 of 12 orthologous groups present.

- CpaB, Flp/Tad pilus assembly protein CpaB/RcpC (COG3745): TMAR_RS06135 (WP_013495622.1, 284 aa), TMAR_RS06165 (WP_013495628.1, 236 aa)
- CpaE, Flp/Tad pilus assembly ATPase CpaE/TadZ, contains N-terminal REC/TadZ_N domain (COG4963): TMAR_RS06160 (WP_013495627.1, 446 aa)
- CpaF, Flp/Tad pilus assembly ATPase CpaF/TadA (COG4962): TMAR_RS06125 (WP_013495620.1, 416 aa), TMAR_RS06155 (WP_013495626.1, 458 aa)
- Flp, Flp/Tad pilus pilin protein Flp (COG3847): TMAR_RS06180 (WP_013495631.1, 63 aa)
- TadB, Flp/Tad pilus assembly platform protein TadB (COG4965): TMAR_RS06115 (WP_242822349.1, 301 aa), TMAR_RS06150 (WP_013495625.1, 401 aa), TMAR_RS14215 (WP_242822350.1, 174 aa)
- TadC, Flp/Tad pilus assembly platform protein TadC (COG2064): TMAR_RS06145 (WP_242822351.1, 314 aa)
Not found in this genome: CpaA (COG4960), CpaC (COG4964), RcpB (COG6008), TadD (COG5010), TadE (COG4961), TadF (COG6007)
